A KEGG organism pathway
Organism: Thioalkalivibrio versutus (Prokaryotes > Bacteria > other Gammaproteobacteria > Thioalkalivibrio)
Projected from a reference pathway through KEGG orthologs, so not all of it need apply to this organism.

## Reaction sequence 1
1) L-Aspartate => Iminoaspartate. L-Aspartate + Oxygen <=> Iminoaspartate + Hydrogen peroxide (R00481, EC 1.4.3.16). Catalysed by L-aspartate oxidase: TVD_10975.
2) Iminoaspartate => Quinolinate. Quinolinate + 2 H2O + Orthophosphate <=> Iminoaspartate + Glycerone phosphate (R04292, EC 2.5.1.72). Catalysed by quinolinate synthase: TVD_01485.
3) Quinolinate => Nicotinate D-ribonucleotide. Nicotinate D-ribonucleotide + Diphosphate + CO2 <=> Quinolinate + 5-Phospho-alpha-D-ribose 1-diphosphate (R03348, EC 2.4.2.19). Catalysed by nicotinate-nucleotide pyrophosphorylase (carboxylating): TVD_04085.
4) Nicotinate D-ribonucleotide <=> Deamino-NAD+. ATP + Nicotinate D-ribonucleotide <=> Diphosphate + Deamino-NAD+ (R03005, EC 2.7.7.18). Catalysed by nicotinate-nucleotide adenylyltransferase: TVD_02560.
5) Deamino-NAD+ => NAD+. ATP + Deamino-NAD+ + L-Glutamine + H2O <=> AMP + Diphosphate + NAD+ + L-Glutamate (R00257, EC 6.3.5.1). Catalysed by NAD+ synthase (glutamine-hydrolysing): TVD_11325.

## Further reactions
Succinate semialdehyde => Succinate. Succinate semialdehyde + NAD+ + H2O <=> Succinate + NADH + H+ (R00713, EC 1.2.1.16, 1.2.1.24). Catalysed by succinate-semialdehyde dehydrogenase: TVD_00725.
Succinate semialdehyde => Succinate. Succinate semialdehyde + NADP+ + H2O <=> Succinate + NADPH + H+ (R00714, EC 1.2.1.16). Catalysed by succinate-semialdehyde dehydrogenase: TVD_00725.
Nicotinate D-ribonucleotide => Nicotinate D-ribonucleoside. Nicotinate D-ribonucleotide + H2O <=> Nicotinate D-ribonucleoside + Orthophosphate (R03346, EC 3.1.3.5). Catalysed by 5'/3'-nucleotidase: TVD_05705.
Deamino-NAD+ => Nicotinate D-ribonucleotide. Deamino-NAD+ + H2O <=> AMP + Nicotinate D-ribonucleotide (R03004, EC 3.6.1.9). Catalysed by nucleoside triphosphate diphosphatase: TVD_10985.
NAD+ => Nicotinamide D-ribonucleotide. NAD+ + H2O <=> AMP + Nicotinamide D-ribonucleotide (R00103, EC 3.6.1.9). Catalysed by nucleoside triphosphate diphosphatase: TVD_10985.
Nicotinamide D-ribonucleotide <=> NAD+. ATP + Nicotinamide D-ribonucleotide <=> Diphosphate + NAD+ (R00137, EC 2.7.7.18). Catalysed by nicotinate-nucleotide adenylyltransferase: TVD_02560.
NAD+ => NADP+. ATP + NAD+ <=> ADP + NADP+ (R00104, EC 2.7.1.23). Catalysed by NAD+ kinase: TVD_11650.
NAD+ <=> NADP+. NADPH + NAD+ + H+ <=> NADP+ + NADH + H+ (R13176, EC 7.1.1.1). Catalysed by proton-translocating NAD(P)+ transhydrogenase subunit alpha: TVD_01610, TVD_01615; proton-translocating NAD(P)+ transhydrogenase subunit beta: TVD_01605.
Nicotinamide D-ribonucleotide => Nicotinate D-ribonucleotide. Nicotinamide D-ribonucleotide + H2O <=> Nicotinate D-ribonucleotide + Ammonia (R02322, EC 3.5.1.42). Catalysed by nicotinamide-nucleotide amidase: TVD_09215.
Nicotinamide D-ribonucleotide => Nicotinamide-beta-riboside. Nicotinamide D-ribonucleotide + H2O <=> Nicotinamide-beta-riboside + Orthophosphate (R02323, EC 3.1.3.5). Catalysed by 5'/3'-nucleotidase: TVD_05705.

## Compounds on the reference map, across all species
NAD+; NADP+; Pyruvate; Succinate; L-Aspartate; Glycerone phosphate; Fumarate; Nicotinamide; Propanoate; Succinate semialdehyde; Nicotinate; 4-Aminobutanoate; Nicotinamide D-ribonucleotide; Nicotine; Deamino-NAD+; 2,3-Dimethylmaleate; 6-Hydroxynicotinate; (S)-6-Hydroxynicotine; 2,5-Dihydroxypyridine; Nicotinate D-ribonucleotide; 6-Hydroxypseudooxynicotine; Maleic acid; Maleamate; Methylitaconate; 1-Methylnicotinamide; 2-Methyleneglutarate; (R)-6-Hydroxynicotine; 2,6-Dihydroxypyridine; Nicotinamide-beta-riboside; 2,3,6-Trihydroxypyridine; (2R,3S)-2,3-Dimethylmalate; Quinolinate; 6-Oxo-1,4,5,6-tetrahydronicotinate; Nicotinurate; Iminoaspartate; Nicotinate D-ribonucleoside; N1-Methyl-2-pyridone-5-carboxamide; N1-Methyl-4-pyridone-5-carboxamide; 1-Methylpyrrolinium; 2,6-Dihydroxynicotinate; 2,6-Dihydroxypseudooxynicotine; 4-Methylaminobutyrate; 2,6-Dihydroxy-N-methylmyosmine; Blue pigment; 2-Formylglutarate; (R)-Nicotine; (S)-2-(Hydroxymethyl)glutarate; N-Formylmaleamic acid; 4-Oxo-1-(3-pyridyl)-1-butanone; 3-Succinoylpyridine; 6-Hydroxy-3-succinoylpyridine; Pseudooxynicotine; 3,3'-Bipyridine-2,2',5,5',6,6'-hexol; 5-(N-Methyl-4,5-dihydro-1H-pyrrol-2-yl)pyridin-2-ol; N-Methylmyosmine

Name of this pathway: Nicotinate and nicotinamide metabolism - Thioalkalivibrio versutus
KEGG pathway tvr00760
Class: Metabolism > Metabolism of cofactors and vitamins

## Modules complete in this genome
NAD biosynthesis, aspartate => quinolinate => NAD (M00115)

## Related pathways
Citrate cycle (TCA cycle); Alanine, aspartate and glutamate metabolism; Tryptophan metabolism; Pyruvate metabolism; C5-Branched dibasic acid metabolism
